L-lysine biosynthesis via DAP pathway in Aquicella siphonis

Class: Amino-acid biosynthesis. Proteins placed by automatic annotation (unreviewed entries).

Sub-pathway: (S)-tetrahydrodipicolinate from L-aspartate
Step 1 of 4: aspartate kinase (EC 2.7.2.4). Genes: AQUSIP_15610 (A0A5E4PI69)
  L-aspartate + ATP = 4-phospho-L-aspartate + ADP [RHEA:23776]
Step 2 of 4: aspartate-semialdehyde dehydrogenase (EC 1.2.1.11). Genes: asd2 (AQUSIP_11610, A0A5E4PG84)
  L-aspartate 4-semialdehyde + phosphate + NADP(+) = 4-phospho-L-aspartate + NADPH + H(+) [RHEA:24284]
Step 3 of 4: 4-hydroxy-tetrahydrodipicolinate synthase (EC 4.3.3.7). Genes: dapA (AQUSIP_16150, A0A5E4PJ25)
  L-aspartate 4-semialdehyde + pyruvate = (2S,4S)-4-hydroxy-2,3,4,5-tetrahydrodipicolinate + H2O + H(+) [RHEA:34171]
Step 4 of 4: 4-hydroxy-tetrahydrodipicolinate reductase (EC 1.17.1.8). Genes: dapB (AQUSIP_20390, A0A5E4PID8)
  (S)-2,3,4,5-tetrahydrodipicolinate + NAD(+) + H2O = (2S,4S)-4-hydroxy-2,3,4,5-tetrahydrodipicolinate + NADH + H(+) [RHEA:35323]
  (S)-2,3,4,5-tetrahydrodipicolinate + NADP(+) + H2O = (2S,4S)-4-hydroxy-2,3,4,5-tetrahydrodipicolinate + NADPH + H(+) [RHEA:35331]

Sub-pathway: LL-2,6-diaminopimelate from (S)-tetrahydrodipicolinate (succinylase route)
Step 1 of 3: 2,3,4,5-tetrahydropyridine-2,6-dicarboxylate N-succinyltransferase (EC 2.3.1.117). Genes: dapD (AQUSIP_14740, A0A5E4PGR5)
  (S)-2,3,4,5-tetrahydrodipicolinate + succinyl-CoA + H2O = (S)-2-succinylamino-6-oxoheptanedioate + CoA [RHEA:17325]
Step 3 of 3: succinyl-diaminopimelate desuccinylase (EC 3.5.1.18). Genes: dapE_2 (AQUSIP_14750, A0A5E4PGK4)
  N-succinyl-(2S,6S)-2,6-diaminopimelate + H2O = (2S,6S)-2,6-diaminopimelate + succinate [RHEA:22608]

Sub-pathway: DL-2,6-diaminopimelate from LL-2,6-diaminopimelate
Step 1 of 1: diaminopimelate epimerase (EC 5.1.1.7). Genes: dapF (AQUSIP_22090, A0A5E4PKV6)
  (2S,6S)-2,6-diaminopimelate = meso-2,6-diaminopimelate [RHEA:15393]

Sub-pathway: L-lysine from DL-2,6-diaminopimelate
Step 1 of 1: diaminopimelate decarboxylase (EC 4.1.1.20). Genes: lysA_2 (AQUSIP_26000, A0A5E4PLU4)
  meso-2,6-diaminopimelate + H(+) = L-lysine + CO2 [RHEA:15101]
